Alanine, aspartate and glutamate metabolism in Salinarchaeum sp. Harcht-Bsk1
Subsystem of KBase model GCF_000403645.1, a genome-scale metabolic model of Salinarchaeum sp. Harcht-Bsk1. It holds 13 reactions and 16 genes.
The model file names no subsystems; reactions are grouped by the subsystem or pathway that their identifiers have in BiGG, VMH, KEGG or MetaCyc, so a group may be only a fragment of its pathway.

reaction | equation | compartment | EC | gene rule | PMID
L-Alanine:glyoxylate aminotransferase | L-Alanine + Glyoxalate ⇌ Pyruvate + Glycine | cytosol | 2.6.1.44 | L593_RS05630 | -
L-Aspartic acid:oxygen oxidoreductase (deaminating) | H2O + O2 + L-Aspartate → NH3 + H2O2 + Oxaloacetate | cytosol | 1.4.3.16, 1.4.3.2 | L593_RS04665 | -
L-Aspartate:2-oxoglutarate aminotransferase | 2-Oxoglutarate + L-Aspartate ⇌ L-Glutamate + Oxaloacetate | cytosol | 2.6.1.1 | L593_RS10700 and L593_RS09305 and L593_RS14230 and L593_RS13385 | -
L-glutamine:D-fructose-6-phosphate isomerase (deaminating) | L-Glutamine + D-fructose-6-phosphate ⇌ L-Glutamate + D-Glucosamine phosphate | cytosol | 2.6.1.16 | glmS [L593_RS04835] and glmS [L593_RS11365] | -
L-Glutamate:NAD+ oxidoreductase (deaminating) | H2O + NAD + L-Glutamate ⇌ NADH + NH3 + 2-Oxoglutarate + H+ | cytosol | 1.4.1.2, 1.4.1.3, 1.4.1.4 | L593_RS01515 and gdhB [L593_RS13390] | -
4-Aminobutanoate:2-oxoglutarate aminotransferase | 2-Oxoglutarate + GABA ⇌ L-Glutamate + 4-Oxobutanoate | cytosol | 2.6.1.19 | L593_RS11060 | -
L-Glutamate:ammonia ligase (ADP-forming) | ATP + NH3 + L-Glutamate → ADP + Phosphate + L-Glutamine + H+ | cytosol | 6.3.1.2 | glnA [L593_RS05735] and glnA [L593_RS05740] | -
L-aspartate:L-glutamine amido-ligase (AMP-forming) | H2O + ATP + L-Aspartate + L-Glutamine → PPi + AMP + L-Glutamate + 2 H+ + L-Asparagine | cytosol | 6.3.5.4 | L593_RS11530 | -
L-Glutamate:NADP+ oxidoreductase (deaminating) | H2O + NADP + L-Glutamate ⇌ NADPH + NH3 + 2-Oxoglutarate + H+ | cytosol | 1.4.1.3, 1.4.1.4 | L593_RS01515 and gdhB [L593_RS13390] | -
L-Glutamate:NADP+ oxidoreductase (transaminating) | NADP + 2 L-Glutamate ⇌ NADPH + 2-Oxoglutarate + L-Glutamine + H+ | cytosol | 1.4.1.13 | gltB [L593_RS09280] | -
L-Asparagine amidohydrolase | H2O + L-Asparagine → NH3 + L-Aspartate | cytosol | 3.5.1.1, 3.5.1.38 | L593_RS02865 | -
L-Citrulline:L-aspartate ligase (AMP-forming) | ATP + L-Aspartate + Citrulline ⇌ PPi + AMP + 2 H+ + L-Argininosuccinate | cytosol | 6.3.4.5 | L593_RS07850 | -
2-(Nomega-L-arginino)succinate arginine-lyase (fumarate-forming) | L-Argininosuccinate ⇌ L-Arginine + Fumarate | cytosol | 4.3.2.1 | argH [L593_RS07855] | -

Genes: L593_RS04665, L593_RS11530, argH, L593_RS05630, glmS, L593_RS01515, gdhB, L593_RS11060, glnA, L593_RS10700, L593_RS09305, L593_RS14230, L593_RS13385, L593_RS07850, gltB, L593_RS02865